# Steroid degradation - Rhodococcus ruber
KEGG pathway rrz00984
Organism: Rhodococcus ruber (Prokaryotes > Bacteria > Actinomycetota > Rhodococcus)
Projected from a reference pathway through KEGG orthologs, so not all of it need apply to this organism.
Class: Metabolism > Xenobiotics biodegradation and metabolism

Reactions:
* Cholesterol => Cholest-4-en-3-one. Cholesterol + Oxygen <=> Cholest-4-en-3-one + Hydrogen peroxide (R01459, EC 1.1.3.6). Catalysed by cholesterol oxidase: CS378_07420, CS378_18665.
* Cholest-4-en-3-one => Delta4-Dafachronic acid. Cholest-4-en-3-one + 6 Reduced ferredoxin + 6 H+ + 3 Oxygen <=> Delta4-Dafachronic acid + 6 Oxidized ferredoxin + 4 H2O (R11357, EC 1.14.15.29). Catalysed by cholest-4-en-3-one 26-monooxygenase: CS378_19765, CS378_20940.
* Androstenedione => Androsta-1,4-diene-3,17-dione. Androstenedione + Acceptor <=> Androsta-1,4-diene-3,17-dione + Reduced acceptor (R09884, EC 1.3.99.4). Catalysed by 3-oxosteroid 1-dehydrogenase: CS378_10100, CS378_14320, CS378_19545, CS378_19770.
* Androsta-1,4-diene-3,17-dione => 9alpha-Hydroxyandrosta-1,4-diene-3,17-dione. Androsta-1,4-diene-3,17-dione + 2 Reduced ferredoxin + 2 H+ + Oxygen <=> 9alpha-Hydroxyandrosta-1,4-diene-3,17-dione + 2 Oxidized ferredoxin + H2O (R09860, EC 1.14.15.30). Catalysed by 3-ketosteroid 9alpha-monooxygenase subunit A: CS378_10105, CS378_10555, CS378_11435, CS378_19600; 3-ketosteroid 9alpha-monooxygenase subunit B: CS378_08145.
* 3-Hydroxy-9,10-secoandrosta-1,3,5(10)-triene-9,17-dione => 3,4-Dihydroxy-9,10-secoandrosta-1,3,5(10)-triene-9,17-dione. 3-Hydroxy-9,10-secoandrosta-1,3,5(10)-triene-9,17-dione + Reduced FMN + Oxygen <=> 3,4-Dihydroxy-9,10-secoandrosta-1,3,5(10)-triene-9,17-dione + FMN + H2O (R09819, EC 1.14.14.12). Catalysed by 3-hydroxy-9,10-secoandrosta-1,3,5(10)-triene-9,17-dione monooxygenase: CS378_10110, CS378_11430, CS378_11830, CS378_19605; 3-hydroxy-9,10-secoandrosta-1,3,5(10)-triene-9,17-dione monooxygenase reductase component: CS378_10140, CS378_11855, CS378_19620.
* 3,4-Dihydroxy-9,10-secoandrosta-1,3,5(10)-triene-9,17-dione => 3-Hydroxy-5,9,17-trioxo-4,5:9,10-disecoandrosta-1(10),2-dien-4-oate. 3,4-Dihydroxy-9,10-secoandrosta-1,3,5(10)-triene-9,17-dione + Oxygen <=> 3-Hydroxy-5,9,17-trioxo-4,5:9,10-disecoandrosta-1(10),2-dien-4-oate (R04597, EC 1.13.11.25). Catalysed by 3,4-dihydroxy-9,10-secoandrosta-1,3,5(10)-triene-9,17-dione 4,5-dioxygenase: bphC (CS378_10115), bphC (CS378_11825), CS378_19615.
* 3-Hydroxy-5,9,17-trioxo-4,5:9,10-disecoandrosta-1(10),2-dien-4-oate => 3-[(3aS,4S,7aS)-7a-Methyl-1,5-dioxo-octahydro-1H-inden-4-yl]propanoate. 3-Hydroxy-5,9,17-trioxo-4,5:9,10-disecoandrosta-1(10),2-dien-4-oate + H2O <=> 3-[(3aS,4S,7aS)-7a-Methyl-1,5-dioxo-octahydro-1H-inden-4-yl]propanoate + (2Z,4Z)-2-Hydroxyhexa-2,4-dienoate (R09883, EC 3.7.1.17). Catalysed by 4,5:9,10-diseco-3-hydroxy-5,9,17-trioxoandrosta-1(10),2-diene-4-oate hydrolase: CS378_19610.
* 3-[(3aS,4S,7aS)-7a-Methyl-1,5-dioxo-octahydro-1H-inden-4-yl]propanoate => 3-[(3aS,4S,7aS)-7a-Methyl-1,5-dioxo-octahydro-1H-inden-4-yl]propanoyl-CoA. ATP + 3-[(3aS,4S,7aS)-7a-Methyl-1,5-dioxo-octahydro-1H-inden-4-yl]propanoate + CoA <=> AMP + Diphosphate + 3-[(3aS,4S,7aS)-7a-Methyl-1,5-dioxo-octahydro-1H-inden-4-yl]propanoyl-CoA (R10769, EC 6.2.1.41). Catalysed by HIP---CoA ligase: CS378_19670.
* 3-[(3aS,4S,7aS)-7a-Methyl-1,5-dioxo-octahydro-1H-inden-4-yl]propanoyl-CoA <=> 3-[(3aS,4S,5R,7aS)-5-Hydroxy-7a-methyl-1-oxooctahydro-1H-inden-4-yl]propanoyl-CoA (R13475, EC 1.1.-.-). Catalysed by hydroxylacyl dehydrogenase: CS378_19680.
* 3-[(3aS,4S,5R,7aS)-5-Hydroxy-7a-methyl-1-oxooctahydro-1H-inden-4-yl]propanoyl-CoA => (2E)-3-[(3aS,4S,5R,7aS)-5-Hydroxy-7a-methyl-1-oxooctahydro-1H-inden-4-yl]prop-2-enoyl-CoA. 3-[(3aS,4S,5R,7aS)-5-Hydroxy-7a-methyl-1-oxooctahydro-1H-inden-4-yl]propanoyl-CoA + Acceptor <=> (2E)-3-[(3aS,4S,5R,7aS)-5-Hydroxy-7a-methyl-1-oxooctahydro-1H-inden-4-yl]prop-2-enoyl-CoA + Reduced acceptor (R13476, EC 1.3.99.-). Catalysed by 5OH-HIP-CoA dehydrogenase: CS378_19650; 5OH-HIP-CoA dehydrogenase: CS378_19675.
* (2E)-3-[(3aS,4S,5R,7aS)-5-Hydroxy-7a-methyl-1-oxooctahydro-1H-inden-4-yl]prop-2-enoyl-CoA => 3-[(3aS,4S,5R,7aS)-5-Hydroxy-7a-methyl-1-oxooctahydro-1H-inden-4-yl]-3-hydroxypropanoyl-CoA. (2E)-3-[(3aS,4S,5R,7aS)-5-Hydroxy-7a-methyl-1-oxooctahydro-1H-inden-4-yl]prop-2-enoyl-CoA + H2O <=> 3-[(3aS,4S,5R,7aS)-5-Hydroxy-7a-methyl-1-oxooctahydro-1H-inden-4-yl]-3-hydroxypropanoyl-CoA (R13477, EC 4.2.1.-). Catalysed by enoyl-CoA hydratase: CS378_12555.
* 3-[(3aS,4S,5R,7aS)-5-Hydroxy-7a-methyl-1-oxooctahydro-1H-inden-4-yl]-3-hydroxypropanoyl-CoA <=> 3-[(3aS,4S,5R,7aS)-5-Hydroxy-7a-methyl-1-oxooctahydro-1H-inden-4-yl]-3-oxopropanoyl-CoA (R13478). Catalysed by 3-hydroxyl acyl-CoA dehydrogenase: CS378_19745.
* 3-[(3aS,4S,5R,7aS)-5-Hydroxy-7a-methyl-1-oxooctahydro-1H-inden-4-yl]-3-oxopropanoyl-CoA => Acetyl-CoA + (3aS,4S,5R,7aS)-5-Hydroxy-7a-methyl-1-oxooctahydro-1H-indene-4-carboxyl-CoA. 3-[(3aS,4S,5R,7aS)-5-Hydroxy-7a-methyl-1-oxooctahydro-1H-inden-4-yl]-3-oxopropanoyl-CoA + CoA <=> (3aS,4S,5R,7aS)-5-Hydroxy-7a-methyl-1-oxooctahydro-1H-indene-4-carboxyl-CoA + Acetyl-CoA (R13479, EC 2.3.1.16). Catalysed by acetyl-CoA acyltransferase: CS378_02075, CS378_10775, CS378_11410, CS378_11420, CS378_11735, CS378_14415, CS378_14790, CS378_16615, CS378_17275, CS378_19690, CS378_19760, CS378_24950.
* (3aS,4S,5R,7aS)-5-Hydroxy-7a-methyl-1-oxooctahydro-1H-indene-4-carboxyl-CoA <=> (7aS)-7a-Methyl-1,5-dioxo-2,3,5,6,7,7a-hexahydro-1H-indene-4-carboxyl-CoA (R13480). Catalysed by hydroxylacyl dehydrogenase: CS378_19680; acyl-CoA dehydrogenase: CS378_19725.
* (7aS)-7a-Methyl-1,5-dioxo-2,3,5,6,7,7a-hexahydro-1H-indene-4-carboxyl-CoA => (3R)-2-(2-carboxyethyl)-3-methyl-6-oxocyclohex-1-ene-1-carboxyl-CoA. (7aS)-7a-Methyl-1,5-dioxo-2,3,5,6,7,7a-hexahydro-1H-indene-4-carboxyl-CoA + H2O <=> (3R)-2-(2-carboxyethyl)-3-methyl-6-oxocyclohex-1-ene-1-carboxyl-CoA (R13481, EC 4.1.-.-). Catalysed by HIEC-CoA hydrolase: CS378_19740.
* (3R)-2-(2-carboxyethyl)-3-methyl-6-oxocyclohex-1-ene-1-carboxyl-CoA => 9-Carboxy-6-methyl-3,7-dioxononanoyl-CoA. (3R)-2-(2-carboxyethyl)-3-methyl-6-oxocyclohex-1-ene-1-carboxyl-CoA + H2O <=> 9-Carboxy-6-methyl-3,7-dioxononanoyl-CoA (R13482, EC 4.1.-.-). Catalysed by COCHEA-CoA hydrolase alpha subunit: CS378_19735; COCHEA-CoA hydrolase beta subunit: CS378_19730.
* 9-Carboxy-6-methyl-3,7-dioxononanoyl-CoA => Acetyl-CoA + 7-Carboxy-4-methyl-5-oxoheptanoyl-CoA. 9-Carboxy-6-methyl-3,7-dioxononanoyl-CoA + CoA <=> 7-Carboxy-4-methyl-5-oxoheptanoyl-CoA + Acetyl-CoA (R13483, EC 2.3.1.16). Catalysed by acetyl-CoA acyltransferase: CS378_02075, CS378_10775, CS378_11410, CS378_11420, CS378_11735, CS378_14415, CS378_14790, CS378_16615, CS378_17275, CS378_19690, CS378_19760, CS378_24950.
* 7-Carboxy-4-methyl-5-oxoheptanoyl-CoA => (2E)-7-Carboxy-4-methyl-5-oxohept-2-enoyl-CoA. 7-Carboxy-4-methyl-5-oxoheptanoyl-CoA + Acceptor <=> (2E)-7-Carboxy-4-methyl-5-oxohept-2-enoyl-CoA + Reduced acceptor (R13484, EC 1.3.99.-). Catalysed by acyl-CoA dehydrogenase: CS378_19660; acyl-CoA dehydrogenase: CS378_19655.
* (2E)-7-Carboxy-4-methyl-5-oxohept-2-enoyl-CoA => 7-Carboxy-3-hydroxy-4-methyl-5-oxoheptanoyl-CoA. (2E)-7-Carboxy-4-methyl-5-oxohept-2-enoyl-CoA + H2O <=> 7-Carboxy-3-hydroxy-4-methyl-5-oxoheptanoyl-CoA (R13485, EC 4.2.1.-). Catalysed by enoyl-CoA hydratase: CS378_19665.
* Delta4-Dafachronic acid => (25S)-3-Oxocholest-4-en-26-oyl-CoA. ATP + Delta4-Dafachronic acid + CoA <=> AMP + Diphosphate + (25S)-3-Oxocholest-4-en-26-oyl-CoA (R10770, EC 6.2.1.42). Catalysed by 3-oxocholest-4-en-26-oate---CoA ligase: CS378_12020, CS378_19820.
* (25S)-3-Oxocholest-4-en-26-oyl-CoA => 3-Oxocholest-4,24-dien-26-oyl-CoA. (25S)-3-Oxocholest-4-en-26-oyl-CoA + Acceptor <=> 3-Oxocholest-4,24-dien-26-oyl-CoA + Reduced acceptor (R13463, EC 1.3.99.-). Catalysed by 3-oxocholest-4-en-26-oyl-CoA dehydrogenase alpha subunit: CS378_11360, CS378_14555, CS378_19860; 3-oxocholest-4-en-26-oyl-CoA dehydrogenase beta subunit: CS378_11350, CS378_14550, CS378_19855.
* (25R)-3-Oxocholest-4-en-26-oate => (25R)-3-Oxocholest-4-en-26-oyl-CoA. (25R)-3-Oxocholest-4-en-26-oate + ATP + CoA <=> (25R)-3-Oxocholest-4-en-26-oyl-CoA + AMP + Diphosphate (R13461, EC 6.2.1.42). Catalysed by 3-oxocholest-4-en-26-oate---CoA ligase: CS378_12020, CS378_19820.
* (25R)-3-Oxocholest-4-en-26-oyl-CoA <=> (25S)-3-Oxocholest-4-en-26-oyl-CoA (R13462, EC 5.1.99.4). Catalysed by alpha-methylacyl-CoA racemase: CS378_09790, CS378_10715, CS378_10740, CS378_11485, CS378_23890.
* 5-Androstene-3,17-dione <=> Androstenedione (R09955, EC 5.3.3.1). Catalysed by steroid Delta-isomerase: CS378_10130, CS378_15850, CS378_19785.
* 3,24-Dioxocholest-4-en-26-oyl-CoA => Propanoyl-CoA + 3-Oxochol-4-en-24-oyl-CoA. 3,24-Dioxocholest-4-en-26-oyl-CoA + CoA <=> 3-Oxochol-4-en-24-oyl-CoA + Propanoyl-CoA (R13467, EC 2.3.1.16). Catalysed by acetyl-CoA acyltransferase: CS378_02075, CS378_10775, CS378_11410, CS378_11420, CS378_11735, CS378_14415, CS378_14790, CS378_16615, CS378_17275, CS378_19690, CS378_19760, CS378_24950.
* 3-Oxochol-4-en-24-oyl-CoA => 3-Oxochol-4,22-dien-24-oyl-CoA. 3-Oxochol-4-en-24-oyl-CoA + Acceptor <=> 3-Oxochol-4,22-dien-24-oyl-CoA + Reduced acceptor (R13468, EC 1.3.99.-). Catalysed by 3-oxochol-4-en-24-oyl-CoA dehydrogenase: CS378_19375.
* 3-Oxochol-4,22-dien-24-oyl-CoA => (22S)-Hydroxy-3-oxochol-4-en-24-oyl-CoA. 3-Oxochol-4,22-dien-24-oyl-CoA + H2O <=> (22S)-Hydroxy-3-oxochol-4-en-24-oyl-CoA (R13469). Catalysed by 3-oxochol-4,22-dien-24-oyl-CoA hydratase (S-form): CS378_11405, CS378_19540.
* (22S)-Hydroxy-3-oxochol-4-en-24-oyl-CoA => 3,22-Dioxochol-4-en-24-oyl-CoA. (22S)-Hydroxy-3-oxochol-4-en-24-oyl-CoA + NAD+ <=> 3,22-Dioxochol-4-en-24-oyl-CoA + NADH + H+ (R13470, EC 1.1.1.-). Catalysed by (22S)-hydroxy-3-oxochol-4-en-24-oyl-CoA dehydrogenase: CS378_12025, fabG (CS378_14535), CS378_19870.
* 3,22-Dioxochol-4-en-24-oyl-CoA => Acetyl-CoA + 3-Oxopregnene-20-carboxyl-CoA. 3,22-Dioxochol-4-en-24-oyl-CoA + CoA <=> 3-Oxopregnene-20-carboxyl-CoA + Acetyl-CoA (R13471, EC 2.3.1.16). Catalysed by acetyl-CoA acyltransferase: CS378_02075, CS378_10775, CS378_11410, CS378_11420, CS378_11735, CS378_14415, CS378_14790, CS378_16615, CS378_17275, CS378_19690, CS378_19760, CS378_24950.
* 3-Oxopregnene-20-carboxyl-CoA => 3-Oxo-4,17-pregnadiene-20-carboxyl-CoA. 3-Oxopregnene-20-carboxyl-CoA + Acceptor <=> 3-Oxo-4,17-pregnadiene-20-carboxyl-CoA + Reduced acceptor (R13472). Catalysed by 3-oxo-4-pregnene-20-carboxyl-CoA dehydrogenase alpha subunit: CS378_19380; 3-oxo-4-pregnene-20-carboxyl-CoA dehydrogenase beta subunit: CS378_19385.
* 3-Oxo-4,17-pregnadiene-20-carboxyl-CoA => 17-Hydroxy-3-oxo-4-pregnene-20-carboxyl-CoA. 3-Oxo-4,17-pregnadiene-20-carboxyl-CoA + H2O <=> 17-Hydroxy-3-oxo-4-pregnene-20-carboxyl-CoA (R13473, EC 4.2.1.-). Catalysed by 3-oxo-4,17-pregnadiene-20-carboxyl-CoA hydratase alpha subunit: CS378_11355, CS378_14590, CS378_19390; 3-oxo-4,17-pregnadiene-20-carboxyl-CoA hydratase beta subunit: CS378_11345, CS378_14580, CS378_19395.
* 17-Hydroxy-3-oxo-4-pregnene-20-carboxyl-CoA => Propanoyl-CoA + Androstenedione. 17-Hydroxy-3-oxo-4-pregnene-20-carboxyl-CoA <=> Androstenedione + Propanoyl-CoA (R13474, EC 4.1.3.-). Catalysed by 17-hydroxy-3-oxo-4-pregnene-20-carboxyl-CoA lyase: CS378_11340, CS378_14575, CS378_19400.
